Organism: Hydrogenibacillus N12, genome GCF_019645935.1 (Bacilli); 10 of 18 orthologous groups of one pathway present.

- Pgi, Glucose-6-phosphate isomerase (COG0166; EC 5.3.1.9): K2M58_RS01930 (WP_220678063.1, 444 aa)
  alpha-D-glucose 6-phosphate = beta-D-fructose 6-phosphate
- PfkA, 6-phosphofructokinase, ATP- or PPi-dependent (COG0205; EC 2.7.1.11;EC 2.7.1.90): K2M58_RS10265 (WP_220677468.1, 319 aa)
  beta-D-fructose 6-phosphate + ATP = beta-D-fructose 1,6-bisphosphate + ADP + H(+); beta-D-fructose 6-phosphate + diphosphate = beta-D-fructose 1,6-bisphosphate + phosphate + H(+)
- RbsK, 6-phosphofructokinase, ribokinase family (COG0524; EC 2.7.1.11): K2M58_RS01435 (WP_220677980.1, 318 aa)
  beta-D-fructose 6-phosphate + ATP = beta-D-fructose 1,6-bisphosphate + ADP + H(+)
- Fba, Fructose bisphosphate aldolase, class II (COG0191; EC 4.1.2.13): K2M58_RS03100 (WP_252393517.1, 236 aa), K2M58_RS12180 (WP_220677755.1, 284 aa), K2M58_RS12820 (WP_289628262.1, 97 aa)
  beta-D-fructose 1,6-bisphosphate = D-glyceraldehyde 3-phosphate + dihydroxyacetone phosphate
- TpiA, Triosephosphate isomerase (COG0149; EC 5.3.1.1): K2M58_RS10975 (WP_220677569.1, 270 aa)
  D-glyceraldehyde 3-phosphate = dihydroxyacetone phosphate
- GapA, Glyceraldehyde-3-phosphate dehydrogenase (COG0057; EC 1.2.1.12): K2M58_RS03110 (WP_220678240.1, 351 aa), K2M58_RS10200 (WP_220677458.1, 356 aa), K2M58_RS10985 (WP_220677571.1, 335 aa)
  D-glyceraldehyde 3-phosphate + phosphate + NAD(+) = (2R)-3-phospho-glyceroyl phosphate + NADH + H(+)
- Pgk, 3-phosphoglycerate kinase (COG0126; EC 2.7.2.3): K2M58_RS10980 (WP_220677570.1, 394 aa)
  (2R)-3-phosphoglycerate + ATP = (2R)-3-phospho-glyceroyl phosphate + ADP
- GpmI, Phosphoglycerate mutase, BPG-independent (COG0696; EC 5.4.2.12): K2M58_RS10970 (WP_252393470.1, 521 aa)
  (2R)-2-phosphoglycerate = (2R)-3-phosphoglycerate
- Eno, Enolase (COG0148; EC 4.2.1.11): K2M58_RS10965 (WP_220677567.1, 434 aa)
  (2R)-2-phosphoglycerate = phosphoenolpyruvate + H2O
- PykF, Pyruvate kinase (COG0469; EC 2.7.1.40): K2M58_RS10260 (WP_220677467.1, 580 aa)
  pyruvate + ATP = phosphoenolpyruvate + ADP + H(+)
Not found in this genome: Glk (COG0837), Hxk (COG5026), OxdD (COG2140), Pfk2 (COG4809), Fba1 (COG3588), FbaB (COG1830), GpmA (COG0588), ApgM (COG3635)

Pathway or system: Glycolysis.
